Organism: Longimycelium tulufanense. Proteins placed by automatic annotation (unreviewed entries).

Sub-pathway: S-adenosyl-L-methionine from L-methionine
Step 1 of 1: methionine adenosyltransferase (EC 2.5.1.6). Genes: metK (GCM10012275_47050, A0A8J3CI73)
  L-methionine + ATP + H2O = S-adenosyl-L-methionine + phosphate + diphosphate [RHEA:21080]

Pathway: S-adenosyl-L-methionine biosynthesis (amino-acid biosynthesis) in Longimycelium tulufanense.
